Heparan sulfate biosynthesis in Illadopsis cleaveri

Class: Glycan metabolism. Proteins placed by automatic annotation (unreviewed entries).

Member: [heparan sulfate]-glucosamine N-sulfotransferase (EC 2.8.2.8). Genes: Ndst1 (ILLCLE_R06406, A0A7L1C556)
  alpha-D-glucosaminyl-[heparan sulfate](n) + 3'-phosphoadenylyl sulfate = N-sulfo-alpha-D-glucosaminyl-[heparan sulfate](n) + adenosine 3',5'-bisphosphate + 2 H(+) [RHEA:21980]
Member: protein xylosyltransferase (EC 2.4.2.26). Genes: Xylt2 (ILLCLE_R09257, A0A7L1C1F7), Xylt1 (ILLCLE_R01215, A0A7L1C7N1)
  L-seryl-[protein] + UDP-alpha-D-xylose = 3-O-(beta-D-xylosyl)-L-seryl-[protein] + UDP + H(+) [RHEA:50192]
Other members. Genes: Ndst2 (ILLCLE_R10532, A0A7L1BUL4)
